One subsystem of EMBL GEMs Streptomyces pristinaespiralis HCCB 10218, a genome-scale metabolic model of Streptomyces pristinaespiralis HCCB 10218: 19 reactions and 29 genes.
The model file names no subsystems; reactions are grouped by the subsystem or pathway that their identifiers have in BiGG, VMH, KEGG or MetaCyc, so a group may be only a fragment of its pathway.

1. 3-deoxy-D-arabino-heptulosonate 7-phosphate synthetase, EC 2.5.1.54
   D-Erythrose 4-phosphate + H2O + Phosphoenolpyruvate -> 2-Dehydro-3-deoxy-D-arabino-heptonate 7-phosphate + Phosphate  (cytosol)
   Genes: H3L99_RS09850

2. 3-dehydroquinate synthase, EC 4.2.3.4
   2-Dehydro-3-deoxy-D-arabino-heptonate 7-phosphate -> 3-Dehydroquinate + Phosphate  (cytosol)
   Genes: aroB

3. 3-dehydroquinate dehydratase, irreversible, EC 4.2.1.10
   3-Dehydroquinate -> 3-Dehydroshikimate + H2O  (cytosol)
   Genes: eno or H3L99_RS06380

4. Shikimate dehydrogenase, EC 1.1.1.282
   3-Dehydroshikimate + H+ + NADPH <-> NADP+ + Shikimate  (cytosol)
   Genes: H3L99_RS06405

5. Shikimate kinase, EC 2.7.1.71
   ATP + Shikimate -> ADP + H+ + Shikimate 5-phosphate  (cytosol)
   Genes: H3L99_RS06390

6. 3-phosphoshikimate 1-carboxyvinyltransferase, EC 2.5.1.19
   Phosphoenolpyruvate + Shikimate 5-phosphate <-> 5-O-(1-Carboxyvinyl)-3-phosphoshikimate + Phosphate  (cytosol)
   Genes: aroA or H3L99_RS07940

7. Chorismate synthase, EC 4.2.3.5
   5-O-(1-Carboxyvinyl)-3-phosphoshikimate -> Chorismate + Phosphate  (cytosol)
   Genes: aroC

8. Anthranilate synthase, EC 4.1.3.27
   Chorismate + L-Glutamine -> Anthranilate + L-Glutamate + H+ + Pyruvate  (cytosol)
   Genes: H3L99_RS09445 or H3L99_RS09865 or H3L99_RS07070

9. Anthranilate phosphoribosyltransferase, EC 2.4.2.18
   Anthranilate + 5-Phospho-alpha-D-ribose 1-diphosphate -> Diphosphate + N-(5-Phospho-D-ribosyl)anthranilate  (cytosol)
   Genes: trpD or H3L99_RS00755 or WP_053556625.1 or H3L99_RS09865

10. Phosphoribosylanthranilate isomerase (irreversible), EC 5.3.1.24
   N-(5-Phospho-D-ribosyl)anthranilate -> 1-(2-Carboxyphenylamino)-1-deoxy-D-ribulose 5-phosphate  (cytosol)
   Genes: priA

11. Indole-3-glycerol-phosphate synthase, EC 4.1.1.48
   1-(2-Carboxyphenylamino)-1-deoxy-D-ribulose 5-phosphate + H+ -> C'-(3-Indolyl)-glycerol 3-phosphate + CO2 + H2O  (cytosol)
   Genes: trpC or H3L99_RS00735

12. Tryptophan synthase (indoleglycerol phosphate), EC 4.2.1.20
   C'-(3-Indolyl)-glycerol 3-phosphate + L-Serine -> Glyceraldehyde 3-phosphate + H2O + L-Tryptophan  (cytosol)
   Genes: trpB and trpA

13. Tryptophan synthase (indoleglycerol phosphate), EC 4.2.1.20
   C'-(3-Indolyl)-glycerol 3-phosphate -> Glyceraldehyde 3-phosphate + Indole  (cytosol)
   Genes: trpB and trpA

14. Tryptophan synthase (indole), EC 4.2.1.20
   Indole + L-Serine -> H2O + L-Tryptophan  (cytosol)
   Genes: trpB and trpA

15. Phenylalanine transaminase, EC 2.6.1.9
   2-Oxoglutarate + L-Phenylalanine <-> L-Glutamate + Phenylpyruvate  (cytosol)
   Genes: WP_005313638.1 or H3L99_RS06050 or H3L99_RS23295 or H3L99_RS30490 or H3L99_RS06945

16. Tyrosine transaminase, EC 2.6.1.1, 2.6.1.5, 2.6.1.57
   2-Oxoglutarate + L-Tyrosine <-> 3-(4-Hydroxyphenyl)pyruvate + L-Glutamate  (cytosol)
   Genes: WP_005313638.1 or H3L99_RS06050 or H3L99_RS23295 or H3L99_RS30490

17. Chorismate mutase, EC 5.4.99.5
   Chorismate -> Prephenate  (cytosol)
   Genes: H3L99_RS09225 or aroH or WP_053556639.1

18. Prephenate dehydrogenase, EC 1.3.1.12
   NAD+ + Prephenate -> 3-(4-Hydroxyphenyl)pyruvate + CO2 + NADH  (cytosol)
   Genes: H3L99_RS09225 or WP_053556639.1 or H3L99_RS07940

19. Prephenate dehydratase, EC 4.2.1.91
   H+ + Prephenate -> CO2 + H2O + Phenylpyruvate  (cytosol)
   Genes: pheA

Subsystem: Tyrosine, Tryptophan, and Phenylalanine Metabolism